One subsystem of EMBL GEMs Flavobacterium haoranii DSM 22807, a genome-scale metabolic model of Flavobacterium haoranii DSM 22807: 13 reactions and 17 genes.
The model file names no subsystems; reactions are grouped by the subsystem or pathway that their identifiers have in BiGG, VMH, KEGG or MetaCyc, so a group may be only a fragment of its pathway.

- Cys-Gly + H2O => L-Cysteine + Glycine in the cytosol. Alanyl aminopeptidase (cys-gly) (EC 3.4.13.18), encoded by WP_072785560.1 or WP_072785739.1.
- O-Acetyl-L-serine + Reduced thioredoxin + Thiosulfate <=> Acetate + L-Cysteine + H+ + Sulfite + Oxidized thioredoxin in the cytosol. Cysteine synthase  Thiosulfate (EC 2.5.1.47, 2.5.1.49, 4.2.99.8), encoded by WP_072781616.1.
- L-Cysteine + H2O => Hydrogen sulfide + Ammonium + Pyruvate in the cytosol. Cysteine Desulfhydrase (EC 4.4.1.8), encoded by WP_072781606.1 or WP_072782106.1 or WP_072784336.1.
- O-Acetyl-L-serine + Hydrogen sulfide => Acetate + L-Cysteine + H+ in the cytosol. Cysteine synthase (EC 2.5.1.65), encoded by WP_072781614.1 or WP_072781616.1 or WP_072784146.1.
- L-Cysteine => L-Alanine + Sulfur in the cytosol. Cysteine desulfurase, encoded by WP_072785739.1.
- 2-Oxoglutarate + L-Cysteine <=> L-Glutamate + Mercaptopyruvate in the cytosol. Cysteine transaminase (EC 2.6.1.3), encoded by WP_072781581.1.
- O-Acetyl-L-serine + Hydrogen sulfide => Acetate + L-Cysteine in the cytosol. Cysteine synthase (EC 2.5.1.47, 2.5.1.65), encoded by WP_072781616.1.
- ATP + GTP + H2O + Sulfate => Adenosine 5'-phosphosulfate + GDP + Phosphate + Diphosphate in the cytosol. Sulfate adenyltransferase (EC 2.7.7.4), encoded by WP_072784295.1 or (WP_072781180.1 and WP_072781183.1).
- Adenosine 5'-phosphosulfate + ATP => ADP + H+ + 3'-Phosphoadenylyl sulfate in the cytosol. Adenylyl-sulfate kinase (EC 2.7.1.25), encoded by WP_072781011.1 or (WP_072781180.1 and WP_072781183.1).
- 3'-Phosphoadenylyl sulfate + Reduced thioredoxin => 2 H+ + Adenosine 3',5'-bisphosphate + Sulfite + Oxidized thioredoxin in the cytosol. Phosphoadenylyl-sulfate reductase (thioredoxin) (EC 1.8.4.8), encoded by WP_014389486.1.
- H2O + Adenosine 3',5'-bisphosphate => AMP + Phosphate in the cytosol. 3',5'-bisphosphate nucleotidase (EC 3.1.3.7), encoded by WP_072781752.1.
- Acetyl-CoA + L-Serine <=> O-Acetyl-L-serine + CoA in the cytosol. Serine O-acetyltransferase (EC 2.3.1.30), encoded by WP_072781068.1 or WP_072781618.1.
- O-Acetyl-L-serine + Thiosulfate => Acetate + S-Sulfo-L-cysteine in the cytosol. O-acetyl-L-serine sulfhydrylase (EC 2.5.1.47), encoded by WP_072781616.1.

Subsystem: Cysteine Metabolism